Glycine biosynthesis in Swaminathania salitolerans

Class: Amino-acid biosynthesis. Proteins placed by automatic annotation (unreviewed entries).

Sub-pathway: glycine from L-serine
Step 1 of 1: glycine hydroxymethyltransferase (EC 2.1.2.1). Genes: glyA (SSA02_08690, A0A511BMZ2)
  (6R)-5,10-methylene-5,6,7,8-tetrahydrofolate + glycine + H2O = (6S)-5,6,7,8-tetrahydrofolate + L-serine [RHEA:15481]
